MapMan bin: Vesicle trafficking > Golgi-ER retrograde trafficking > Coat protein I (COPI) coatomer machinery > coat protein complex > subunit alpha
Species: Dioscorea dumetorum
Database: MapMan bin assignment (PLAZA 5.0)
Identifier: 22.2.1.1.1
Parent bin: Vesicle trafficking > Golgi-ER retrograde trafficking > Coat protein I (COPI) coatomer machinery > coat protein complex

Genes assigned to this bin (3):
- DDU102G0102
- DDU598G0011
- DDU643G0115
